Sulfur metabolism in Thermus thermophilus HB8
Subsystem of EMBL GEMs Thermus thermophilus HB8, a genome-scale metabolic model of Thermus thermophilus HB8. It holds 3 reactions and 1 gene.
The model file names no subsystems; reactions are grouped by the subsystem or pathway that their identifiers have in BiGG, VMH, KEGG or MetaCyc, so a group may be only a fragment of its pathway.

1. Adenosine 5'-phosphosulfate reductase;, EC 1.8.4.10
   Adenosine 5'-phosphosulfate + Reduced thioredoxin -> AMP + 2 H+ + Sulfite + Oxidized thioredoxin  (cytosol)
   Genes: YP_143935.1

2. Thiosulfate Reductase, EC 2.8.1.3
   2 Reduced glutathione + Thiosulfate <-> Oxidized glutathione + Hydrogen sulfide + Sulfite  (cytosol)

3. PAPSSH, EC 3.6.2.2
   H2O + 3'-Phosphoadenylyl sulfate -> 2 H+ + Adenosine 3',5'-bisphosphate + Sulfate  (cytosol)